Pathway: Chloroalkane and chloroalkene degradation - Streptomyces globisporus
KEGG pathway sgb00625
Organism: Streptomyces globisporus (Prokaryotes > Bacteria > Actinomycetota > Streptomyces)
Projected from a reference pathway through KEGG orthologs, so not all of it need apply to this organism.
Class: Metabolism > Xenobiotics biodegradation and metabolism

Reactions
  Formaldehyde => Formate. Formaldehyde + NAD+ + H2O <=> Formate + NADH + H+ (R00604, EC 1.2.1.46). Catalysed by glutathione-independent formaldehyde dehydrogenase: WQO_32825.
  Chloroacetaldehyde => Chloroacetic acid. Chloroacetaldehyde + NAD+ + H2O <=> Chloroacetic acid + NADH + H+ (R05286, EC 1.2.1.3). Catalysed by aldehyde dehydrogenase (NAD+): WQO_05060, WQO_06330, WQO_09485, WQO_15245, WQO_22415.
  Chloroacetic acid => Glycolate. Chloroacetic acid + H2O <=> Glycolate + Hydrochloric acid (R05287, EC 3.8.1.2). Catalysed by 2-haloacid dehalogenase: WQO_22860.
  trans-3-Chloro-2-propene-1-ol => trans-3-Chloroallyl aldehyde. trans-3-Chloro-2-propene-1-ol + NAD+ <=> trans-3-Chloroallyl aldehyde + NADH + H+ (R05233, EC 1.1.1.1). Catalysed by S-(hydroxymethyl)glutathione dehydrogenase / alcohol dehydrogenase: WQO_06325, WQO_09305; alcohol dehydrogenase, propanol-preferring: WQO_01810.
  trans-3-Chloroallyl aldehyde => trans-3-Chloroacrylic acid. trans-3-Chloroallyl aldehyde + H2O <=> trans-3-Chloroacrylic acid + 2 H+ (R05237, EC 1.2.1.3). Catalysed by aldehyde dehydrogenase (NAD+): WQO_05060, WQO_06330, WQO_09485, WQO_15245, WQO_22415.
  cis-3-Chloro-2-propene-1-ol => cis-3-Chloroallyl aldehyde. cis-3-Chloro-2-propene-1-ol + NAD+ <=> cis-3-Chloroallyl aldehyde + NADH + H+ (R05234, EC 1.1.1.1). Catalysed by S-(hydroxymethyl)glutathione dehydrogenase / alcohol dehydrogenase: WQO_06325, WQO_09305; alcohol dehydrogenase, propanol-preferring: WQO_01810.
  cis-3-Chloroallyl aldehyde => cis-3-Chloroacrylic acid. cis-3-Chloroallyl aldehyde + H2O <=> cis-3-Chloroacrylic acid + 2 H+ (R05238, EC 1.2.1.3). Catalysed by aldehyde dehydrogenase (NAD+): WQO_05060, WQO_06330, WQO_09485, WQO_15245, WQO_22415.
